A KEGG organism pathway
Organism: Hahella sp. KA22 (Prokaryotes > Bacteria > other Gammaproteobacteria > Hahella)
The steps and any description are KEGG's general ones. This genome's genes are matched to them by orthology.

## Reaction sequence 1
1. D-Fructose 6-phosphate + D-Glyceraldehyde 3-phosphate <=> D-Erythrose 4-phosphate + D-Xylulose 5-phosphate (R01067, EC 2.2.1.1). Catalysed by transketolase: tkt (ENC22_22890).
2. D-Erythrose 4-phosphate + D-Fructose 6-phosphate <=> Sedoheptulose 7-phosphate + D-Glyceraldehyde 3-phosphate. Sedoheptulose 7-phosphate + D-Glyceraldehyde 3-phosphate <=> D-Erythrose 4-phosphate + D-Fructose 6-phosphate (R08575, EC 2.2.1.2). Catalysed by transaldolase: tal (ENC22_11245), tal (ENC22_10685).
3. Sedoheptulose 7-phosphate + D-Glyceraldehyde 3-phosphate <=> D-Ribose 5-phosphate + D-Xylulose 5-phosphate (R01641, EC 2.2.1.1). Catalysed by transketolase: tkt.
4. D-Xylulose 5-phosphate <=> D-Ribulose 5-phosphate. D-Ribulose 5-phosphate <=> D-Xylulose 5-phosphate (R01529, EC 5.1.3.1). Catalysed by ribulose-phosphate 3-epimerase: ENC22_26345.
5. D-Ribulose 5-phosphate <=> D-Ribose 5-phosphate. D-Ribose 5-phosphate <=> D-Ribulose 5-phosphate (R01056, EC 5.3.1.6). Catalysed by ribose 5-phosphate isomerase A: rpiA (ENC22_25335).

## Reaction sequence 2
1. beta-D-Glucose 6-phosphate => D-Glucono-1,5-lactone 6-phosphate. beta-D-Glucose 6-phosphate + NADP+ <=> D-Glucono-1,5-lactone 6-phosphate + NADPH + H+ (R02736, EC 1.1.1.363, 1.1.1.49). Catalysed by glucose-6-phosphate 1-dehydrogenase: zwf (ENC22_01610).
2. D-Glucono-1,5-lactone 6-phosphate => 6-Phospho-D-gluconate. D-Glucono-1,5-lactone 6-phosphate + H2O <=> 6-Phospho-D-gluconate (R02035, EC 3.1.1.31). Catalysed by 6-phosphogluconolactonase: pgl (ENC22_01615).
3. 6-Phospho-D-gluconate => 2-Dehydro-3-deoxy-6-phospho-D-gluconate. 6-Phospho-D-gluconate <=> 2-Dehydro-3-deoxy-6-phospho-D-gluconate + H2O (R02036, EC 4.2.1.12). Catalysed by phosphogluconate dehydratase: ENC22_01800.
4. 2-Dehydro-3-deoxy-6-phospho-D-gluconate <=> D-Glyceraldehyde 3-phosphate + Pyruvate (R05605, EC 4.1.2.14). Catalysed by 2-dehydro-3-deoxyphosphogluconate aldolase / (4S)-4-hydroxy-2-oxoglutarate aldolase: ENC22_01620.

## Reaction sequence 3 (genes listed for only part of it)
1. beta-D-Glucose 6-phosphate => D-Glucono-1,5-lactone 6-phosphate. Reaction R02736 (zwf), as in step 1 of reaction sequence 2. Alternatively: beta-D-Glucose 6-phosphate + NAD+ <=> D-Glucono-1,5-lactone 6-phosphate + NADH + H+ (R10907, EC 1.1.1.363). Catalysed by glucose-6-phosphate 1-dehydrogenase: zwf.
2. D-Glucono-1,5-lactone 6-phosphate => 6-Phospho-D-gluconate. Reaction R02035 (pgl), as in step 2 of reaction sequence 2.
3. 6-Phospho-D-gluconate => D-Ribulose 5-phosphate. Reaction R01528 or R10221. No gene is listed for this step.
4. D-Ribulose 5-phosphate <=> D-Xylulose 5-phosphate. Reaction R01529 (ENC22_26345), as in step 4 of reaction sequence 1.
5. From the product of step 3: D-Ribulose 5-phosphate <=> D-Ribose 5-phosphate. Reaction R01056 (rpiA), as in step 5 of reaction sequence 1.
6. D-Ribose 5-phosphate + D-Xylulose 5-phosphate <=> Sedoheptulose 7-phosphate + D-Glyceraldehyde 3-phosphate. Reaction R01641 (tkt), as in step 3 of reaction sequence 1.
7. Sedoheptulose 7-phosphate + D-Glyceraldehyde 3-phosphate <=> D-Erythrose 4-phosphate + D-Fructose 6-phosphate. Reaction R08575 (tal), as in step 2 of reaction sequence 1.
8. D-Erythrose 4-phosphate + D-Xylulose 5-phosphate <=> D-Fructose 6-phosphate + D-Glyceraldehyde 3-phosphate. Reaction R01067 (tkt), as in step 1 of reaction sequence 1.
9. D-Fructose 6-phosphate <=> alpha-D-Glucose 6-phosphate. alpha-D-Glucose 6-phosphate <=> D-Fructose 6-phosphate (R13199, EC 5.3.1.9). Catalysed by glucose-6-phosphate isomerase: ENC22_27105.
10. alpha-D-Glucose 6-phosphate <=> beta-D-Glucose 6-phosphate (R02739, EC 5.3.1.9). Catalysed by glucose-6-phosphate isomerase: ENC22_27105.

## Reaction sequence 4 (genes listed for only part of it)
1. D-Ribulose 5-phosphate + Formaldehyde <=> D-arabino-Hex-3-ulose 6-phosphate. Reaction R05338. No gene is listed for this step.
2. D-arabino-Hex-3-ulose 6-phosphate <=> D-Fructose 6-phosphate. Reaction R05339. No gene is listed for this step.
3. D-Fructose 6-phosphate => D-Fructose 1,6-bisphosphate. ATP + D-Fructose 6-phosphate <=> ADP + D-Fructose 1,6-bisphosphate (R00756, EC 2.7.1.11). Catalysed by ATP-dependent phosphofructokinase / diphosphate-dependent phosphofructokinase: ENC22_04950.
4. D-Fructose 1,6-bisphosphate <=> D-Glyceraldehyde 3-phosphate. D-Fructose 1,6-bisphosphate <=> Glycerone phosphate + D-Glyceraldehyde 3-phosphate (R01068, EC 4.1.2.13). Catalysed by fructose-bisphosphate aldolase, class II: ENC22_22875.

## Further reactions
* D-Ribose 5-phosphate <=> 5-Phospho-alpha-D-ribose 1-diphosphate. ATP + D-Ribose 5-phosphate <=> AMP + 5-Phospho-alpha-D-ribose 1-diphosphate (R01049, EC 2.7.6.1). Catalysed by ribose-phosphate pyrophosphokinase: ENC22_22970, ENC22_03770, ENC22_22080.
* D-Fructose 6-phosphate <=> D-Fructose 1,6-bisphosphate. Diphosphate + D-Fructose 6-phosphate <=> Orthophosphate + D-Fructose 1,6-bisphosphate (R00764, EC 2.7.1.90). Catalysed by ATP-dependent phosphofructokinase / diphosphate-dependent phosphofructokinase: ENC22_04950.
* D-Fructose 1,6-bisphosphate => D-Fructose 6-phosphate. D-Fructose 1,6-bisphosphate + H2O <=> D-Fructose 6-phosphate + Orthophosphate (R00762, EC 3.1.3.11). Catalysed by fructose-1,6-bisphosphatase I: ENC22_28300.
* alpha-D-Glucose 6-phosphate <=> beta-D-Fructose 6-phosphate (R02740, EC 5.3.1.9). Catalysed by glucose-6-phosphate isomerase: ENC22_27105.
* D-Gluconic acid => 6-Phospho-D-gluconate. ATP + D-Gluconic acid <=> ADP + 6-Phospho-D-gluconate (R01737, EC 2.7.1.12). Catalysed by gluconokinase: ENC22_14495.
* D-Ribose <=> D-Ribose 5-phosphate. ATP + D-Ribose <=> ADP + D-Ribose 5-phosphate (R01051, EC 2.7.1.15). Catalysed by ribokinase: ENC22_10515, ENC22_29690.
* alpha-D-Ribose 1-phosphate <=> D-Ribose 5-phosphate (R01057, EC 5.4.2.2, 5.4.2.7). Catalysed by phosphopentomutase: ENC22_15865; phosphomannomutase / phosphoglucomutase: ENC22_04255.
* 2-Deoxy-D-ribose 1-phosphate <=> 2-Deoxy-D-ribose 5-phosphate (R02749, EC 5.4.2.7). Catalysed by phosphopentomutase: ENC22_15865.
* 2-Deoxy-D-ribose 5-phosphate <=> D-Glyceraldehyde 3-phosphate. 2-Deoxy-D-ribose 5-phosphate <=> D-Glyceraldehyde 3-phosphate + Acetaldehyde (R01066, EC 4.1.2.4). Catalysed by deoxyribose-phosphate aldolase: ENC22_15870.
* Deoxyribose <=> 2-Deoxy-D-ribose 5-phosphate. 2-Deoxy-D-ribose 5-phosphate + ADP <=> Deoxyribose + ATP (R02750, EC 2.7.1.15). Catalysed by ribokinase: ENC22_10515, ENC22_29690.

## Compounds on the reference map, across all species
Pyruvate; D-Glucose; D-Fructose 6-phosphate; D-Ribose 5-phosphate; D-Glyceraldehyde 3-phosphate; 5-Phospho-alpha-D-ribose 1-diphosphate; D-Ribose; 3-Phospho-D-glycerate; D-Glucono-1,5-lactone; D-Ribulose 5-phosphate; 2-Dehydro-3-deoxy-D-gluconate; beta-D-Glucose; D-Xylulose 5-phosphate; D-Gluconic acid; D-Glycerate; D-Erythrose 4-phosphate; 6-Phospho-D-gluconate; D-Fructose 1,6-bisphosphate; D-Glyceraldehyde; alpha-D-Ribose 1-phosphate; 2-Phospho-D-glycerate; alpha-D-Glucose 6-phosphate; 2-Deoxy-D-ribose 1-phosphate; 2-Deoxy-D-ribose 5-phosphate; D-Ribose 1,5-bisphosphate; beta-D-Glucose 6-phosphate; D-Ribulose 1,5-bisphosphate; 6-Phospho-2-dehydro-D-gluconate; D-Glucono-1,5-lactone 6-phosphate; Deoxyribose; Sedoheptulose; 2-Amino-2-deoxy-D-gluconate; 2-Dehydro-3-deoxy-6-phospho-D-gluconate; Sedoheptulose 7-phosphate; D-arabino-Hex-3-ulose 6-phosphate; 2-Keto-D-gluconic acid; D-Glucosaminate-6-phosphate

This pathway is Pentose phosphate pathway - Hahella sp. KA22.
KEGG pathway hahe00030
Class: Metabolism > Carbohydrate metabolism

The pentose phosphate pathway is a process of glucose turnover that produces NADPH as reducing equivalents and pentoses as essential parts of nucleotides. There are two different phases in the pathway. One is irreversible oxidative phase in which glucose-6P is converted to ribulose-5P by oxidative decarboxylation, and NADPH is generated. The other is reversible non-oxidative phase in which phosphorylated sugars are interconverted to generate xylulose-5P, ribulose-5P, and ribose-5P. Phosphoribosyl pyrophosphate (PRPP) formed from ribose-5P is an activated compound used in the biosynthesis of histidine and purine/pyrimidine nucleotides. This pathway map also shows the Entner-Doudoroff pathway where 6-P-gluconate is dehydrated and then cleaved into pyruvate and glyceraldehyde-3P.

## Modules complete in this genome
* PRPP biosynthesis, ribose-5P => PRPP (M00005)
* Pentose phosphate pathway, non-oxidative phase, fructose-6P => ribose-5P (M00007)
* Entner-Doudoroff pathway, glucose-6P => glyceraldehyde-3P + pyruvate (M00008)

## Related pathways
* Glycolysis / Gluconeogenesis; Pentose and glucuronate interconversions; Galactose metabolism; Purine metabolism; Pyrimidine metabolism; Histidine metabolism; Glyoxylate and dicarboxylate metabolism; Vitamin B6 metabolism
